A KEGG organism pathway
Organism: Anaerosinus gibii (Prokaryotes > Bacteria > other Bacillota > Anaerosinus)
Derived from the reference map by orthology, which does not show that the pathway is active here.
Only part of this genome's gene assignments is listed here.

Interactions and regulation (reference wiring, genes placed by orthology):
- Key: -> activation, -| inhibition, => induced expression, =| repressed expression, --- binding, -+- dissociation, ..> indirect effect, -/- lost interaction, ... state change.
- P3F81_10090 [acrB] --- P3F81_01485 [tolC]
- lpxA -> KDO2-lipid A

Genes:
- lpxA (P3F81_01560): acyl-ACP--UDP-N-acetylglucosamine O-acyltransferase [K00677; EC 2.3.1.129]
- P3F81_01895: N-acetylmuramoyl-L-alanine amidase [K01448; EC 3.5.1.28]
- P3F81_04955: N-acetylmuramoyl-L-alanine amidase [K01448; EC 3.5.1.28]
- P3F81_06115: N-acetylmuramoyl-L-alanine amidase [K01448; EC 3.5.1.28]
- P3F81_09025: N-acetylmuramoyl-L-alanine amidase [K01448; EC 3.5.1.28]
- P3F81_09710: N-acetylmuramoyl-L-alanine amidase [K01448; EC 3.5.1.28]
- P3F81_11245: N-acetylmuramoyl-L-alanine amidase [K01448; EC 3.5.1.28]
- P3F81_02040: trypsin-like peptidase domain-containing protein [K04771; EC 3.4.21.107]
- P3F81_01485: TolC family protein [K12340]
- P3F81_10090: multidrug efflux RND transporter permease subunit [K18138]
- P3F81_01040: L,D-transpeptidase [K19236]
- P3F81_07475: L,D-transpeptidase [K19236]

The pathway described above: Cationic antimicrobial peptide (CAMP) resistance - Anaerosinus gibii
KEGG pathway sgbi01503
Class: Human Diseases > Drug resistance: antimicrobial
